# Methane metabolism - Burkholderia savannae
KEGG pathway bsav00680
Organism: Burkholderia savannae (Prokaryotes > Bacteria > Betaproteobacteria > Burkholderia)
Projected from a reference pathway through KEGG orthologs, so not all of it need apply to this organism.
Class: Metabolism > Energy metabolism

[Serine biosynthesis, glycerate-3P => serine (module M00020, complete in this genome)]
Step 1: 3-Phospho-D-glycerate => 3-Phosphonooxypyruvate. 3-Phospho-D-glycerate + NAD+ <=> 3-Phosphonooxypyruvate + NADH + H+ (R01513, EC 1.1.1.95). Catalysed by D-3-phosphoglycerate dehydrogenase / 2-oxoglutarate reductase: WS86_12525, WS86_18440.
Step 2: 3-Phosphonooxypyruvate => O-Phospho-L-serine. O-Phospho-L-serine + 2-Oxoglutarate <=> 3-Phosphonooxypyruvate + L-Glutamate (R04173, EC 2.6.1.52). Catalysed by phosphoserine aminotransferase: WS86_05750.
Step 3: O-Phospho-L-serine => L-Serine. O-Phospho-L-serine + H2O <=> L-Serine + Orthophosphate (R00582, EC 3.1.3.3). Catalysed by phosphoserine phosphatase: WS86_08910.

[Formaldehyde assimilation, xylulose monophosphate pathway (module M00344, partly present)]
Step 1: Formaldehyde => Glycerone. Reaction R01440. No gene is listed for this step.
Step 2: Glycerone => Glycerone phosphate. Reaction R01011. No gene is listed for this step.
Step 3: Glycerone phosphate <=> D-Fructose 1,6-bisphosphate. D-Fructose 1,6-bisphosphate <=> Glycerone phosphate + D-Glyceraldehyde 3-phosphate (R01068, EC 4.1.2.13). Catalysed by fructose-bisphosphate aldolase, class II: WS86_14985.
Step 4: D-Fructose 1,6-bisphosphate => D-Fructose 6-phosphate. D-Fructose 1,6-bisphosphate + H2O <=> D-Fructose 6-phosphate + Orthophosphate (R00762, EC 3.1.3.11). Catalysed by fructose-1,6-bisphosphatase I: WS86_05590.

[Further reactions]
  Glycine => L-Serine. 5,10-Methylenetetrahydrofolate + Glycine + H2O <=> Tetrahydrofolate + L-Serine (R00945, EC 2.1.2.1). Catalysed by glycine hydroxymethyltransferase: glyA (WS86_21420), glyA (WS86_04465).
  2-Phospho-D-glycerate <=> Phosphoenolpyruvate. 2-Phospho-D-glycerate <=> Phosphoenolpyruvate + H2O (R00658, EC 4.2.1.11). Catalysed by enolase 1/2/3: eno (WS86_07220).
  Phosphoenolpyruvate => Oxaloacetate. Orthophosphate + Oxaloacetate <=> H2O + Phosphoenolpyruvate + CO2 (R00345, EC 4.1.1.31). Catalysed by phosphoenolpyruvate carboxylase: WS86_13945.
  Oxaloacetate => (S)-Malate. (S)-Malate + NAD+ <=> Oxaloacetate + NADH + H+ (R00342, EC 1.1.1.37). Catalysed by malate dehydrogenase: WS86_27510.
  Acetate <=> Acetyl phosphate. ATP + Acetate <=> ADP + Acetyl phosphate (R00315, EC 2.7.2.1). Catalysed by acetate kinase: WS86_28975.
  Acetyl phosphate <=> Acetyl-CoA. Acetyl-CoA + Orthophosphate <=> CoA + Acetyl phosphate (R00230, EC 2.3.1.8). Catalysed by phosphate acetyltransferase: WS86_28970.
  Acetate <=> Acetyl-CoA. ATP + Acetate + CoA <=> AMP + Diphosphate + Acetyl-CoA (R00235, EC 6.2.1.1). Catalysed by acetyl-CoA synthetase: WS86_11790, WS86_20765, WS86_21695.
  (2R)-3-Sulfolactate => 3-Sulfopyruvate. (2R)-3-Sulfolactate + NAD+ <=> 3-Sulfopyruvate + NADH + H+ (R07136, EC 1.1.1.37). Catalysed by malate dehydrogenase: WS86_27510.
  D-Fructose 6-phosphate => D-Fructose 1,6-bisphosphate. ATP + D-Fructose 6-phosphate <=> ADP + D-Fructose 1,6-bisphosphate (R00756, EC 2.7.1.11). Catalysed by 6-phosphofructokinase 2: WS86_28980.
  L-Serine => 5,10-Methylenetetrahydromethanopterin. L-Serine + 5,6,7,8-Tetrahydromethanopterin <=> 5,10-Methylenetetrahydromethanopterin + Glycine + H2O (R09099, EC 2.1.2.1). Catalysed by glycine hydroxymethyltransferase: glyA.
  2-Phospho-D-glycerate <=> 3-Phospho-D-glycerate (R01518, EC 5.4.2.11). Catalysed by 2,3-bisphosphoglycerate-dependent phosphoglycerate mutase: gpmA (WS86_16655); 2,3-bisphosphoglycerate-dependent phosphoglycerate mutase: WS86_03710.
  Formate => CO2. Formate + NAD+ <=> H+ + CO2 + NADH (R00519, EC 1.17.1.9). Catalysed by formate dehydrogenase major subunit: WS86_05690, WS86_27130, WS86_27135; formate dehydrogenase iron-sulfur subunit: WS86_27125, WS86_05695; formate dehydrogenase subunit delta: WS86_05685; formate dehydrogenase subunit gamma: WS86_27120, WS86_05700.
  Pyruvate => Phosphoenolpyruvate. ATP + Pyruvate + H2O <=> AMP + Phosphoenolpyruvate + Orthophosphate (R00199, EC 2.7.9.2). Catalysed by pyruvate, water dikinase: WS86_07800.
  Formaldehyde => Formate. Formaldehyde + NAD+ + H2O <=> Formate + NADH + H+ (R00604, EC 1.2.1.46). Catalysed by glutathione-independent formaldehyde dehydrogenase: WS86_21410.
  S-(Hydroxymethyl)glutathione => S-Formylglutathione. S-(Hydroxymethyl)glutathione + NAD+ <=> S-Formylglutathione + NADH + H+ (R06983, EC 1.1.1.284). Catalysed by S-(hydroxymethyl)glutathione dehydrogenase / alcohol dehydrogenase: WS86_14875.
  S-Formylglutathione => Formate. S-Formylglutathione + H2O <=> Formate + Glutathione (R00527, EC 3.1.2.12). Catalysed by S-formylglutathione hydrolase: WS86_14870.

[Modules complete in this genome]
  Serine biosynthesis, glycerate-3P => serine (M00020)
